One subsystem of AGORA2 Aliivibrio salmonicida LFI1238, a genome-scale metabolic model of Aliivibrio salmonicida LFI1238, version 2.01: 3 reactions and 1 gene.

1. a-galactosidase (melibiose), EC 3.2.1.22
   H2O + Melibiose -> D-Galactose + D-glucose  (cytosol)
   Genes: Aliivibrio_salmonicida_LFI1238__.RAST.CDS.4078

2. a-galactosidase (stachyose), EC 3.2.1.22
   H2O + Stachyose <-> D-Galactose + Raffinose  (cytosol)
   Genes: Aliivibrio_salmonicida_LFI1238__.RAST.CDS.4078

3. Raffinose galactohydrolase, EC 3.2.1.22
   H2O + Raffinose -> D-Galactose + Sucrose  (cytosol)
   Genes: Aliivibrio_salmonicida_LFI1238__.RAST.CDS.4078

Subsystem: Plant polysaccharide degradation